L-leucine biosynthesis in Nostoc punctiforme PCC 73102

Class: Amino-acid biosynthesis. Proteins placed by automatic annotation (unreviewed entries).

Sub-pathway: L-leucine from 3-methyl-2-oxobutanoate
Step 1 of 4: 2-isopropylmalate synthase (EC 2.3.3.13). Genes: leuA (Npun_F0926, B2IU89), leuA (Npun_R4081, B2J7L4)
  3-methyl-2-oxobutanoate + acetyl-CoA + H2O = (2S)-2-isopropylmalate + CoA + H(+) [RHEA:21524]
Step 2 of 4: 3-isopropylmalate dehydratase (EC 4.2.1.33). Genes: Npun_F0163 (B2J3N0)
  (2R,3S)-3-isopropylmalate = (2S)-2-isopropylmalate [RHEA:32287]
Step 3 of 4: 3-isopropylmalate dehydrogenase (EC 1.1.1.85). Genes: leuB (Npun_R2802, B2IVF0), Npun_F2457 (B2J8P1)
  (2R,3S)-3-isopropylmalate + NAD(+) = 4-methyl-2-oxopentanoate + CO2 + NADH [RHEA:32271]
